Glycolysis in Lampropedia puyangensis

Class: Carbohydrate degradation. Proteins placed by automatic annotation (unreviewed entries).

Sub-pathway: D-glyceraldehyde 3-phosphate and glycerone phosphate from D-glucose
Step 2 of 4: glucose-6-phosphate isomerase (EC 5.3.1.9). Genes: pgi (E9531_01065, A0A4S8FGE4)
  alpha-D-glucose 6-phosphate = beta-D-fructose 6-phosphate [RHEA:11816]
Step 3 of 4: 6-phosphofructokinase (EC 2.7.1.11). Genes: pfkA (E9531_05075, A0A4S8FBI4)
  beta-D-fructose 6-phosphate + ATP = beta-D-fructose 1,6-bisphosphate + ADP + H(+) [RHEA:16109]

Sub-pathway: D-glyceraldehyde 3-phosphate from glycerone phosphate
Step 1 of 1: triose-phosphate isomerase (EC 5.3.1.1). Genes: tpiA (E9531_01835, A0A4S8FD85)
  D-glyceraldehyde 3-phosphate = dihydroxyacetone phosphate [RHEA:18585]

Sub-pathway: pyruvate from D-glyceraldehyde 3-phosphate
Step 2 of 5: phosphoglycerate kinase (EC 2.7.2.3). Genes: pgk (E9531_06490, A0A4S8F5N0)
  (2R)-3-phosphoglycerate + ATP = (2R)-3-phospho-glyceroyl phosphate + ADP [RHEA:14801]
Step 3 of 5: phosphoglycerate mutase (2,3-diphosphoglycerate-dependent) (EC 5.4.2.11); phosphoglycerate mutase (2,3-diphosphoglycerate-independent) (EC 5.4.2.12). Genes: gpmA (E9531_12540, A0A4V4GQZ2)
  (2R)-2-phosphoglycerate = (2R)-3-phosphoglycerate [RHEA:15901]
Step 4 of 5: phosphopyruvate hydratase (EC 4.2.1.11). Genes: eno (E9531_08345, A0A4S8F4P6)
  (2R)-2-phosphoglycerate = phosphoenolpyruvate + H2O [RHEA:10164]
Step 5 of 5: pyruvate kinase (EC 2.7.1.40). Genes: pyk (E9531_11145, A0A4V4GRA9)
  pyruvate + ATP = phosphoenolpyruvate + ADP + H(+) [RHEA:18157]

Not placed at a step:
Other members. Genes: E9531_10775 (A0A4S8EZ79)
